Organism: Oryza brachyantha
Source: MapMan bin assignment (PLAZA 5.0)

Component (1):
- LOC102715800 (DNA repair protein RAD51 homolog 3)

Component (1):
- OB02G28380

MapMan bin: Cell cycle organisation > mitosis and meiosis > meiotic recombination > DNA strand exchange > RAD51c-XRCC3 accessory DSB repair heterodimer
Identifier: 13.3.5.4.3
Parent bin: Cell cycle organisation > mitosis and meiosis > meiotic recombination > DNA strand exchange
Child terms with annotated genes: Cell cycle organisation > mitosis and meiosis > meiotic recombination > DNA strand exchange > RAD51c-XRCC3 accessory DSB repair heterodimer > component RAD51C (1); Cell cycle organisation > mitosis and meiosis > meiotic recombination > DNA strand exchange > RAD51c-XRCC3 accessory DSB repair heterodimer > component XRCC3 (1)
